Organism: Pedobacter cryoconitis. Proteins placed by automatic annotation (unreviewed entries).

Sub-pathway: AMP from IMP
Step 1 of 2: adenylosuccinate synthase (EC 6.3.4.4). Genes: purA (AY601_1896, A0A127VBX7), purA (AY601_3285, A0A127VFQ4)
  IMP + L-aspartate + GTP = N(6)-(1,2-dicarboxyethyl)-AMP + GDP + phosphate + 2 H(+) [RHEA:15753]
Step 2 of 2: adenylosuccinate lyase (EC 4.3.2.2). Genes: AY601_0360 (A0A127V7N8)
  (2S)-2-[5-amino-1-(5-phospho-beta-D-ribosyl)imidazole-4-carboxamido]succinate = 5-amino-1-(5-phospho-beta-D-ribosyl)imidazole-4-carboxamide + fumarate [RHEA:23920]
  N(6)-(1,2-dicarboxyethyl)-AMP = fumarate + AMP [RHEA:16853]

Pathway: AMP biosynthesis via de novo pathway (purine metabolism) in Pedobacter cryoconitis.
